One subsystem of Hypericibacter-adhaerens (paromita98/RECONSTRUCTION-OF-GENOME-SCALE-METABOLIC-MODEL), a genome-scale metabolic model of Hypericibacter adhaerens: 10 reactions and 13 genes.

reaction | equation | compartment | EC | gene rule | PMID
(S)-malate:NAD+ oxidoreductase | NAD + L-Malate <-> H+ + NADH + Oxaloacetate | cytosol | 1.1.1.37 | NZ_CP042582_1_4872494_4873447 or NZ_CP042582_1_5237069_5236122 | -
(R)-Methylmalonyl-CoA CoA-carbonylmutase | L-methylmalonyl-CoA <-> Succinyl-CoA | cytosol | 5.4.99.2 | NZ_CP042582_1_4775130_4773013 or NZ_CP042582_1_4912796_4910910 | -
(S)-malate hydro-lyase (fumarate-forming) | L-Malate <-> H2O + Fumarate | cytosol | 4.2.1.2 | NZ_CP042582_1_1360981_1359605 | -
fumarate reductase | Fumarate + Menaquinol 8 -> Succinate + Menaquinone 8 | cytosol | 1.3.5.1 | NZ_CP042582_1_5242369_5241689 or NZ_CP042582_1_5247734_5245953 | -
succinate dehydrogenase (menaquinol 7:0 proton) | Fumarate [cytosol] + mql7 [extracellular space] <-> Succinate [cytosol] + Menaquinone 7 [extracellular space] | several | 1.3.5.1 | NZ_CP042582_1_5242369_5241689 or NZ_CP042582_1_5247734_5245953 | -
fumarate reductase | Fumarate + 2-Demethylmenaquinol 8 -> Succinate + 2-Demethylmenaquinone 8 | cytosol | 1.3.5.1 | NZ_CP042582_1_5242369_5241689 or NZ_CP042582_1_5247734_5245953 | -
fumarate reductase | Fumarate + Menaquinol6 -> Succinate + Menaquinone6 | cytosol | 1.3.5.1, 1.3.5.4 | NZ_CP042582_1_5242369_5241689 or NZ_CP042582_1_5247734_5245953 | -
succinate dehydrogenase (methylmenaquinol 7: 0proton) | Fumarate [cytosol] + methymenaquinol 7 [extracellular space] -> Succinate [cytosol] + methylmenaquinone 7 [extracellular space] | several | 1.3.5.1 | NZ_CP042582_1_5242369_5241689 or NZ_CP042582_1_5247734_5245953 | -
Methylmalonyl-CoA epimerase | L-methylmalonyl-CoA <-> D-methylmalonyl-CoA | cytosol | 5.1.99.1 | NZ_CP042582_1_2601987_2601586 | -
methylmalonyl-CoA carboxy-lyase | H+ + L-methylmalonyl-CoA -> CO2 + Propionyl-CoA | cytosol | 4.1.1.9 | NZ_CP042582_1_1431674_1432903 or NZ_CP042582_1_1912744_1911545 or NZ_CP042582_1_2110113_2111642 or NZ_CP042582_1_2123568_2125187 or NZ_CP042582_1_3498466_3497210 | -

Subsystem: PWY-8086-GS